A KEGG organism pathway
Organism: Nocardioides coralli (Prokaryotes > Bacteria > Actinomycetota > Nocardioides)
Derived from the reference map by orthology, which does not show that the pathway is active here.

[Reactions]
* Dolichyl phosphate D-mannose + [Protein]-L-serine => (Man)1 (Ser/Thr)1. Dolichyl phosphate D-mannose + [Protein]-L-serine <=> Dolichyl phosphate + G13027 (R07620, EC 2.4.1.109). Catalysed by dolichyl-phosphate-mannose-protein mannosyltransferase: K6T13_02640.

The pathway described above: Mannose type O-glycan biosynthesis - Nocardioides coralli
KEGG pathway ncq00515
Class: Metabolism > Glycan biosynthesis and metabolism
